1578165.6 (emmamglass/ProbioticsAndWomensHealth): Methane metabolism
Organism: Mycobacteroides saopaulense
15 reactions and 30 genes.
The model file names no subsystems; reactions are grouped by the subsystem or pathway that their identifiers have in BiGG, VMH, KEGG or MetaCyc, so a group may be only a fragment of its pathway.
The model names genes by KEGG entries, such as nsd:BST91_05265. These are probably homologs, not this organism's own genes.

1. Coenzyme B:coenzyme M:methanophenazine oxidoreductase, EC 1.8.98.1
   CoM-S-S-CoB + Dihydromethanophenazine <=> HTP + Methanophenazine + CoM  (cytosol)
   Genes: nsd:BST91_05265

2. 4-hydroxyphenylpyruvate:5-amino-6-(D-ribitylamino)uracil 4-hydroxybenzyltransferase, EC 2.5.1.77
   H2O + 2 S-Adenosyl-L-methionine + p-hydroxyphenylpyruvate + 4--1-D-Ribitylamino-5-aminouracil => NH3 + 2 L-Methionine + 3 H+ + Oxalate + 2 5'-Deoxyadenosine + 7,8-didemethyl-8-hydroxy-5-deazariboflavin  (cytosol)
   Genes: mab:MAB_1319

3. (2S)-Lactyl-2-Diphospho-5'-Guanosine:7,8-Didemethyl-8-Hydroxy-5-Deazariboflavin Lactylphosphotransferase, EC 2.7.8.28
   7,8-didemethyl-8-hydroxy-5-deazariboflavin + lactyl-(2)-diphospho-(5')-guanosine => 10-[(2S,3S,4R)-5-{[(1S)-1-carboxylatoethyl phosphonato]oxy}-2,3,4-trihydroxypentyl]-8-hydroxy- 2,4-dioxo-2H,3H,4H,10H-pyrimido[4,5-b]quinolin-3-ide + H+ + GMP  (cytosol)
   Genes: mab:MAB_3607

4. L-glutamate:coenzyme F420-0 ligase (GDP-forming), EC 6.3.2.31
   10-[(2S,3S,4R)-5-{[(1S)-1-carboxylatoethyl phosphonato]oxy}-2,3,4-trihydroxypentyl]-8-hydroxy- 2,4-dioxo-2H,3H,4H,10H-pyrimido[4,5-b]quinolin-3-ide + L-Glutamate + GTP => Coenzyme F420-1 + Phosphate + GDP + H+  (cytosol)
   Genes: rrd:RradSPS_0882 or msao:MYCSP_16600

5. L-glutamate:coenzyme F420-1 ligase (GDP-forming), EC 6.3.2.34
   Coenzyme F420-1 + L-Glutamate + GTP => GDP + Coenzyme F420 + Phosphate + H+  (cytosol)
   Genes: rrd:RradSPS_0882 or msao:MYCSP_16600

6. 5,10-Methylenetetrahydromethanopterin:coenzyme-F420 oxidoreductase, EC 1.5.98.2, 1.5.99.11
   Reduced coenzyme F420 + 5,10-Methylenetetrahydromethanopterin <=> 5-Methyl-H4MPT + H+ + Coenzyme F420  (cytosol)
   Genes: nca:Noca_1630 or haq:DU484_04770 or gru:GCWB2_11310 or mdx:BTO20_23080 or hxa:Halxa_3407 or ast:Asulf_02156 or actw:F7P10_37955 or sls:SLINC_2815 or aab:A4R43_15265 or sti:Sthe_2316 or paut:Pdca_36040 or salr:FQU85_03600 or tcu:Tcur_0507 or smal:SMALA_8438 or mig:Metig_1293

7. Fructose-Bisphosphate Aldolase, Putative, EC 4.1.2.13
   Glycerone-phosphate + Glyceraldehyde3-phosphate <=> D-fructose-1,6-bisphosphate  (cytosol)
   Genes: msao:MYCSP_19995

8. Fructose-1,6-Bisphosphatase, Putative / D-Fructose-1,6-Bisphosphate 1-Phosphohydrolase, Putative / Fbpase, Putative, EC 3.1.3.11
   D-fructose-1,6-bisphosphate + H2O <=> Phosphate + D-fructose-6-phosphate  (cytosol)
   Genes: msal:DSM43276_01112

9. Phosphofructokinase, EC 2.7.1.11
   ATP + D-fructose-6-phosphate <=> ADP + H+ + D-fructose-1,6-bisphosphate  (cytosol)
   Genes: msao:MYCSP_15215

10. 5,10-methylenetetrahydromethanopterin:glycine hydroxymethyltransferase, EC 2.1.2.-, 2.1.2.1
   H4MPT + L-Serine <=> H2O + Glycine + 5,10-Methylenetetrahydromethanopterin  (cytosol)
   Genes: msao:MYCSP_05445

11. GTP:2-phospho-L-lactate guanylyltransferase, EC 2.7.7.68
   (2S)-2-(phosphonatooxy)propanoate + GTP <=> PPi + lactyl-(2)-diphospho-(5')-guanosine  (cytosol)
   Genes: msao:MYCSP_14985

12. RXN-2962, EC 1.-.-.-, 1.1.1.284
   S-(Hydroxymethyl)glutathione + NAD <=> S-Formylglutathione + NADH + H+  (cytosol)
   Genes: toy:FO059_07865 or msao:MYCSP_21255

13. S-FORMYLGLUTATHIONE-HYDROLASE-RXN, EC 3.1.2.12
   H2O + S-Formylglutathione <=> GSH + Formate + H+  (cytosol)
   Genes: pfla:Pflav_041050

14. S-(Hydroxymethyl)Glutathione Synthase, EC 4.4.1.22
   GSH + Formaldehyde <=> S-(Hydroxymethyl)glutathione  (cytosol)
   Genes: mamo:A6B35_25035

15. Formate dehydrogenase (NADP+), EC 1.17.1.10, 1.2.1.43
   NADP + Formate => NADPH + CO2  (cytosol)
   Genes: gpi:GPICK_13835